A KEGG organism pathway
Organism: Aurantimonas sp. HBX-1 (Prokaryotes > Bacteria > Alphaproteobacteria > Aurantimonas)
The steps and any description are KEGG's general ones. This genome's genes are matched to them by orthology.
Only part of this genome's gene assignments is listed here.

## Reaction sequence 1
1. D-Fructose 6-phosphate => D-Glucosamine 6-phosphate. L-Glutamine + D-Fructose 6-phosphate <=> L-Glutamate + D-Glucosamine 6-phosphate (R00768, EC 2.6.1.16). Catalysed by glutamine---fructose-6-phosphate transaminase (isomerizing): glmS (LXB15_10535).
2. D-Glucosamine 6-phosphate <=> alpha-D-Glucosamine 1-phosphate. alpha-D-Glucosamine 1-phosphate <=> D-Glucosamine 6-phosphate (R02060, EC 5.4.2.10). Catalysed by phosphoglucosamine mutase: glmM (LXB15_13850).
3. alpha-D-Glucosamine 1-phosphate => N-Acetyl-alpha-D-glucosamine 1-phosphate. Acetyl-CoA + alpha-D-Glucosamine 1-phosphate <=> CoA + N-Acetyl-alpha-D-glucosamine 1-phosphate (R05332, EC 2.3.1.157). Catalysed by bifunctional UDP-N-acetylglucosamine pyrophosphorylase / glucosamine-1-phosphate N-acetyltransferase: glmU (LXB15_10540).
4. N-Acetyl-alpha-D-glucosamine 1-phosphate => UDP-N-acetyl-alpha-D-glucosamine. UTP + N-Acetyl-alpha-D-glucosamine 1-phosphate <=> Diphosphate + UDP-N-acetyl-alpha-D-glucosamine (R00416, EC 2.7.7.23). Catalysed by bifunctional UDP-N-acetylglucosamine pyrophosphorylase / glucosamine-1-phosphate N-acetyltransferase: glmU.
5. UDP-N-acetyl-alpha-D-glucosamine => UDP-N-acetyl-3-(1-carboxyvinyl)-D-glucosamine. Phosphoenolpyruvate + UDP-N-acetyl-alpha-D-glucosamine <=> UDP-N-acetyl-3-(1-carboxyvinyl)-D-glucosamine + Orthophosphate (R00660, EC 2.5.1.7). Catalysed by UDP-N-acetylglucosamine 1-carboxyvinyltransferase: murA (LXB15_17950).
6. UDP-N-acetyl-3-(1-carboxyvinyl)-D-glucosamine => UDP-N-acetylmuramate. UDP-N-acetylmuramate + NAD+ <=> UDP-N-acetyl-3-(1-carboxyvinyl)-D-glucosamine + NADH + H+ (R03191, EC 1.3.1.98). Catalysed by UDP-N-acetylmuramate dehydrogenase: murB (LXB15_05285). Alternatively: UDP-N-acetylmuramate + NADP+ <=> UDP-N-acetyl-3-(1-carboxyvinyl)-D-glucosamine + NADPH + H+ (R03192, EC 1.3.1.98). Catalysed by UDP-N-acetylmuramate dehydrogenase: murB.

## Reaction sequence 2 (genes listed for only part of it)
1. alpha-D-Glucose => alpha-D-Glucose 6-phosphate. ATP + alpha-D-Glucose <=> ADP + alpha-D-Glucose 6-phosphate (R01786, EC 2.7.1.2). Catalysed by glucokinase: LXB15_17860; glucokinase: LXB15_06505.
2. alpha-D-Glucose 6-phosphate <=> D-Glucose 1-phosphate. Reaction R00959.
3. D-Glucose 1-phosphate <=> UDP-glucose. UTP + D-Glucose 1-phosphate <=> Diphosphate + UDP-glucose (R00289, EC 2.7.7.9). Catalysed by UTP--glucose-1-phosphate uridylyltransferase: galU (LXB15_14315).

## Reaction sequence 3 (genes listed for only part of it)
1. 1,6-Anhydro-N-acetyl-beta-muramate => N-Acetylmuramic acid 6-phosphate. ATP + 1,6-Anhydro-N-acetyl-beta-muramate + H2O <=> ADP + N-Acetylmuramic acid 6-phosphate (R12755, EC 2.7.1.170). Catalysed by anhydro-N-acetylmuramic acid kinase: LXB15_08605.
2. N-Acetylmuramic acid 6-phosphate => N-Acetylmuramate. Reaction R11785.
3. N-Acetylmuramate => N-Acetylmuramic acid alpha-1-phosphate. N-Acetylmuramate + ATP <=> N-Acetylmuramic acid alpha-1-phosphate + ADP (R11024, EC 2.7.1.221). Catalysed by N-acetylmuramate 1-kinase: tsaE (LXB15_18585).
4. N-Acetylmuramic acid alpha-1-phosphate => UDP-N-acetylmuramate. Reaction R11025.

## Further reactions
N-Acetyl-D-glucosamine 6-phosphate => D-Glucosamine 6-phosphate. N-Acetyl-D-glucosamine 6-phosphate + H2O <=> D-Glucosamine 6-phosphate + Acetate (R02059, EC 3.5.1.25). Catalysed by N-acetylglucosamine-6-phosphate deacetylase: LXB15_07130.
N-Acetyl-D-glucosamine => N-Acetyl-alpha-D-glucosamine 1-phosphate. N-Acetyl-D-glucosamine + ATP <=> N-Acetyl-alpha-D-glucosamine 1-phosphate + ADP (R08968, EC 2.7.1.162, 2.7.1.-). Catalysed by N-acetylmuramate 1-kinase: tsaE.
Chitobiose => N-Acetyl-D-glucosamine. Chitobiose + H2O <=> 2 N-Acetyl-D-glucosamine (R00022, EC 3.2.1.52). Catalysed by beta-N-acetylhexosaminidase: nagZ (LXB15_08115).
alpha-D-Glucose 6-phosphate <=> beta-D-Fructose 6-phosphate (R02740, EC 5.3.1.9). Catalysed by glucose-6-phosphate isomerase: pgi (LXB15_16210).
alpha-D-Glucose 6-phosphate <=> D-Fructose 6-phosphate (R13199, EC 5.3.1.9). Catalysed by glucose-6-phosphate isomerase: pgi.
D-Glucose 1-phosphate <=> ADP-glucose. ATP + D-Glucose 1-phosphate <=> Diphosphate + ADP-glucose (R00948, EC 2.7.7.27). Catalysed by glucose-1-phosphate adenylyltransferase: glgC (LXB15_16220).
D-Glucose 1-phosphate <=> CDP-glucose. CTP + D-Glucose 1-phosphate <=> Diphosphate + CDP-glucose (R00956, EC 2.7.7.33). Catalysed by glucose-1-phosphate cytidylyltransferase: rfbF (LXB15_15255).
D-Mannose => D-Mannose 6-phosphate. Protein N(pi)-phospho-L-histidine + D-Mannose <=> Protein histidine + D-Mannose 6-phosphate (R02630, EC 2.7.1.191). Catalysed by mannose PTS system EIIA component: LXB15_18560.
D-Fructose => D-Fructose 6-phosphate. ATP + D-Fructose <=> ADP + D-Fructose 6-phosphate (R00760, EC 2.7.1.4). Catalysed by fructokinase: LXB15_03835.

Name of this pathway: Amino sugar and nucleotide sugar metabolism - Aurantimonas sp. HBX-1
KEGG pathway aub00520
Class: Metabolism > Glycan biosynthesis and metabolism

## Modules complete in this genome
UDP-Glc biosynthesis, Glc => UDP-Glc (M00549)
UDP-GlcNAc biosynthesis, prokaryotes, Fru-6P => UDP-GlcNAc (M00909)
UDP-MurNAc biosynthesis, Fru-6P => UDP-MurNAc (M00995)
